L-methionine biosynthesis via de novo pathway in Arenaria interpres

Class: Amino-acid biosynthesis. Proteins placed by automatic annotation (unreviewed entries).

Sub-pathway: L-methionine from L-homocysteine (MetH route)
Step 1 of 1: methionine synthase (EC 2.1.1.13). Genes: Mtr_0 (AREINT_R06384, A0A7L0HDL3)
  (6S)-5-methyl-5,6,7,8-tetrahydrofolate + L-homocysteine = (6S)-5,6,7,8-tetrahydrofolate + L-methionine [RHEA:11172]

Not placed at a step:
Other members. Genes: Bhmt (AREINT_R06980, A0A7L0I7H9)
